Pathway: Non-homologous end-joining - Glutamicibacter mishrai
KEGG pathway gmi03450
Organism: Glutamicibacter mishrai (Prokaryotes > Bacteria > Actinomycetota > Glutamicibacter)
Projected from a reference pathway through KEGG orthologs, so not all of it need apply to this organism.
Only part of this genome's gene assignments is listed here.
Class: Genetic Information Processing > Replication and repair

Genes:
* NMP99_15560: ATP-dependent DNA ligase [K01971; EC 6.5.1.1]
* NMP99_15555: Ku protein [K10979]
